# Phytohormones > signalling peptides > NCRP (non-cysteine-rich-peptide) category > IDL family > HAESA peptide receptor

Organism: Arabidopsis thaliana
Source: MapMan bin assignment (Mercator4 X4, Ensembl Plants 39)

Genes assigned to this bin (2):
- HAE (Leucine-rich receptor-like protein kinase family protein)
- HSL2 (HAESA-like 2)

Identifier: 11.10.1.5.2
Parent bin: Phytohormones > signalling peptides > NCRP (non-cysteine-rich-peptide) category > IDL family
